Oxidative phosphorylation in Epichloe festucae Fl1

Class: Energy metabolism. Proteins placed by automatic annotation (unreviewed entries).

Other members. Genes: COX6 (C2857_005541, A0A7S9KPN0), C2857_006604 (A0A7S9PU67), C2857_007329 (A0A7S9PUP9)
